MapMan bin: Cell wall organisation > cell wall proteins > hydroxyproline-rich glycoprotein activities > arabinogalactan-protein activities > Xylogen-type arabinogalactan protein (XYP/XYLP)
Species: Selaginella moellendorffii
Database: MapMan bin assignment (PLAZA 5.0)
Identifier: 21.4.1.1.4
Parent bin: Cell wall organisation > cell wall proteins > hydroxyproline-rich glycoprotein activities > arabinogalactan-protein activities

Genes assigned to this bin (4):
SMO118G0559 SMO146G0132 SMO304G0142 SMO358G0579
